L-threonine degradation via oxydo-reductase pathway in Patiriisocius marinistellae

Class: Amino-acid degradation. Proteins placed by automatic annotation (unreviewed entries).

Sub-pathway: glycine from L-threonine
Step 2 of 2: glycine C-acetyltransferase (EC 2.3.1.29). Genes: kbl (ULMS_04640, A0A5J4FXS8)
  glycine + acetyl-CoA = (2S)-2-amino-3-oxobutanoate + CoA [RHEA:20736]
